AMP biosynthesis via de novo pathway in Xiphorhynchus elegans

Class: Purine metabolism. Proteins placed by automatic annotation (unreviewed entries).

Sub-pathway: AMP from IMP
Step 1 of 2: adenylosuccinate synthase (EC 6.3.4.4). Genes: Adss (XIPELE_R09140, A0A7L3PER5)
  IMP + L-aspartate + GTP = N(6)-(1,2-dicarboxyethyl)-AMP + GDP + phosphate + 2 H(+) [RHEA:15753]
Step 2 of 2: adenylosuccinate lyase (EC 4.3.2.2). Genes: Adsl (XIPELE_R10361, A0A7L3P0D1)
  N(6)-(1,2-dicarboxyethyl)-AMP = fumarate + AMP [RHEA:16853]
  (2S)-2-[5-amino-1-(5-phospho-beta-D-ribosyl)imidazole-4-carboxamido]succinate = 5-amino-1-(5-phospho-beta-D-ribosyl)imidazole-4-carboxamide + fumarate [RHEA:23920]
